L-arginine biosynthesis in Lentilactobacillus kefiri

Class: Amino-acid biosynthesis. Proteins placed by automatic annotation (unreviewed entries).

Sub-pathway: N(2)-acetyl-L-ornithine from L-glutamate
Step 1 of 4: amino-acid N-acetyltransferase (EC 2.3.1.1); glutamate N-acetyltransferase (EC 2.3.1.35). Genes: argJ (LKE01_15160, A0A511DV33)
  L-glutamate + acetyl-CoA = N-acetyl-L-glutamate + CoA + H(+) [RHEA:24292]
  N(2)-acetyl-L-ornithine + L-glutamate = N-acetyl-L-glutamate + L-ornithine [RHEA:15349]
Step 2 of 4: acetylglutamate kinase (EC 2.7.2.8). Genes: argB (LKE01_15170, A0A511DWR8)
  N-acetyl-L-glutamate + ATP = N-acetyl-L-glutamyl 5-phosphate + ADP [RHEA:14629]
Step 3 of 4: N-acetyl-gamma-glutamyl-phosphate reductase (EC 1.2.1.38). Genes: argC2 (LKE01_15150, A0A511DV26)
  N-acetyl-L-glutamate 5-semialdehyde + phosphate + NADP(+) = N-acetyl-L-glutamyl 5-phosphate + NADPH + H(+) [RHEA:21588]

Sub-pathway: carbamoyl phosphate from bicarbonate
Step 1 of 1: carbamoyl-phosphate synthase (glutamine-hydrolyzing) (EC 6.3.5.5). Genes: pyrAA2 (LKE01_01650, A0A511DR88), carA (LKE01_22210, A0A511DX40)
  hydrogencarbonate + L-glutamine + 2 ATP + H2O = carbamoyl phosphate + L-glutamate + 2 ADP + phosphate + 2 H(+) [RHEA:18633]
  L-glutamine + H2O = L-glutamate + NH4(+) [RHEA:15889]

Sub-pathway: L-arginine from L-ornithine and carbamoyl phosphate
Step 2 of 3: argininosuccinate synthase (EC 6.3.4.5). Genes: argG (LKE01_06830, A0A511DUG4)
  L-citrulline + L-aspartate + ATP = 2-(N(omega)-L-arginino)succinate + AMP + diphosphate + H(+) [RHEA:10932]
Step 3 of 3: argininosuccinate lyase (EC 4.3.2.1). Genes: argH (LKE01_06840, A0A511DVQ4)
  2-(N(omega)-L-arginino)succinate = fumarate + L-arginine [RHEA:24020]

Not placed at a step:
Other members. Genes: argR1 (LKE01_20770, A0A511DYE7), argR2 (LKE01_14480, A0A511DZK7)
